Organism: Corynebacterium falsenii. Proteins placed by automatic annotation (unreviewed entries).

Member: trehalose-phosphatase (EC 3.1.3.12). Genes: otsB (D3M95_08135, A0A418Q699)
  alpha,alpha-trehalose 6-phosphate + H2O = alpha,alpha-trehalose + phosphate [RHEA:23420]
Other members. Genes: treZ (D3M95_05365, A0A418Q7K5)

Pathway: trehalose biosynthesis (glycan biosynthesis) in Corynebacterium falsenii.
